One subsystem of AGORA2 Lachnospiraceae nov ERR171274, a genome-scale metabolic model of Lachnospiraceae nov ERR171274, version 2.01: 4 reactions and 6 genes.
Reactions are grouped by the subsystem they have in other AGORA2 strains.

1. adenosylmethionine-8-amino-7-oxononanoate transaminase, EC 2.6.1.62
   8-Amino-7-oxononanoate + S-Adenosyl-L-methionine <=> S-Adenosyl-4-methylthio-2-oxobutanoate + 7,8-Diaminononanoate  (cytoplasm)
   Genes: ERR171274.contigs.RAST.CDS.420

2. dethiobiotin synthase, EC 6.3.3.3
   ATP + CO2 + 7,8-Diaminononanoate => ADP + Dethiobiotin + 3 H+ + phosphate  (cytoplasm)
   Genes: ERR171274.contigs.RAST.CDS.419

3. Biotin synthase, EC 2.8.1.6
   S-Adenosyl-L-methionine + Dethiobiotin + Sulfur => Biotin + 5-Deoxyadenosine + H+ + L-methionine  (cytoplasm)
   Genes: ERR171274.contigs.RAST.CDS.880

4. biotin-carboxyl-carrier-protein:carbon-dioxide ligase (ADP-forming)
   Holocarboxylase (biotin covalent bound to Lys residue of apoC) + ATP + Bicarbonate => ADP + Carboxybiotin-carboxyl-carrier protein + H+ + phosphate  (cytoplasm)
   Genes: ERR171274.contigs.RAST.CDS.1237 and unknown gene and ERR171274.contigs.RAST.CDS.942 and ERR171274.contigs.RAST.CDS.1235

Genes: ERR171274.contigs.RAST.CDS.420, ERR171274.contigs.RAST.CDS.1237, ERR171274.contigs.RAST.CDS.942, ERR171274.contigs.RAST.CDS.1235, ERR171274.contigs.RAST.CDS.880, ERR171274.contigs.RAST.CDS.419

Subsystem: Biotin metabolism